L-arginine biosynthesis in Iodobacter ciconiae

Class: Amino-acid biosynthesis. Proteins placed by automatic annotation (unreviewed entries).

Sub-pathway: N(2)-acetyl-L-ornithine from L-glutamate
Step 1 of 4: amino-acid N-acetyltransferase (EC 2.3.1.1). Genes: argA (EJO50_11030, A0A3S8ZTZ1)
  L-glutamate + acetyl-CoA = N-acetyl-L-glutamate + CoA + H(+) [RHEA:24292]
Step 1 of 4: amino-acid N-acetyltransferase (EC 2.3.1.1); glutamate N-acetyltransferase (EC 2.3.1.35). Genes: argJ (EJO50_08925, A0A3S8ZSZ9)
  L-glutamate + acetyl-CoA = N-acetyl-L-glutamate + CoA + H(+) [RHEA:24292]
  N(2)-acetyl-L-ornithine + L-glutamate = N-acetyl-L-glutamate + L-ornithine [RHEA:15349]
Step 2 of 4: acetylglutamate kinase (EC 2.7.2.8). Genes: argB (EJO50_11055, A0A3S8ZU64)
  N-acetyl-L-glutamate + ATP = N-acetyl-L-glutamyl 5-phosphate + ADP [RHEA:14629]
Step 3 of 4: N-acetyl-gamma-glutamyl-phosphate reductase (EC 1.2.1.38). Genes: argC (EJO50_14815, A0A3S8ZVY6)
  N-acetyl-L-glutamate 5-semialdehyde + phosphate + NADP(+) = N-acetyl-L-glutamyl 5-phosphate + NADPH + H(+) [RHEA:21588]
Step 4 of 4: acetylornithine transaminase (EC 2.6.1.11). Genes: argD (EJO50_02040, A0A3S8ZPI9), argD (EJO50_08120, A0A3S8ZSR5)
  N(2)-acetyl-L-ornithine + 2-oxoglutarate = N-acetyl-L-glutamate 5-semialdehyde + L-glutamate [RHEA:18049]

Sub-pathway: carbamoyl phosphate from bicarbonate
Step 1 of 1: carbamoyl-phosphate synthase (glutamine-hydrolyzing) (EC 6.3.5.5). Genes: carA (EJO50_02335, A0A3S8ZPM6)
  hydrogencarbonate + L-glutamine + 2 ATP + H2O = carbamoyl phosphate + L-glutamate + 2 ADP + phosphate + 2 H(+) [RHEA:18633]
  L-glutamine + H2O = L-glutamate + NH4(+) [RHEA:15889]
Step 1 of 1: carbamoyl-phosphate synthase (glutamine-hydrolyzing) (EC 6.3.5.5); carbamoyl-phosphate synthase (ammonia) (EC 6.3.4.16). Genes: carB (EJO50_02340, A0A3S8ZPN4)
  hydrogencarbonate + L-glutamine + 2 ATP + H2O = carbamoyl phosphate + L-glutamate + 2 ADP + phosphate + 2 H(+) [RHEA:18633]
  hydrogencarbonate + NH4(+) + 2 ATP = carbamoyl phosphate + 2 ADP + phosphate + 2 H(+) [RHEA:18029]

Sub-pathway: L-arginine from L-ornithine and carbamoyl phosphate
Step 1 of 3: ornithine carbamoyltransferase (EC 2.1.3.3). Genes: argF (EJO50_03800, A0A3S8ZX81)
  carbamoyl phosphate + L-ornithine = L-citrulline + phosphate + H(+) [RHEA:19513]
Step 2 of 3: argininosuccinate synthase (EC 6.3.4.5). Genes: argG (EJO50_03790, A0A3S8ZQD0)
  L-citrulline + L-aspartate + ATP = 2-(N(omega)-L-arginino)succinate + AMP + diphosphate + H(+) [RHEA:10932]
Step 3 of 3: argininosuccinate lyase (EC 4.3.2.1). Genes: argH (EJO50_13400, A0A3S8ZVF3)
  2-(N(omega)-L-arginino)succinate = fumarate + L-arginine [RHEA:24020]
